L-methionine biosynthesis via de novo pathway in Kytococcus schroeteri

Class: Amino-acid biosynthesis. Proteins placed by automatic annotation (unreviewed entries).

Sub-pathway: L-homoserine from L-aspartate
Step 1 of 3: aspartate kinase (EC 2.7.2.4). Genes: CYJ76_04000 (A0A2I1PC51), CYJ76_01895 (A0A2I1PDH5)
  L-aspartate + ATP = 4-phospho-L-aspartate + ADP [RHEA:23776]
Step 2 of 3: aspartate-semialdehyde dehydrogenase (EC 1.2.1.11). Genes: asd (CYJ76_01900, A0A2I1PDC9)
  L-aspartate 4-semialdehyde + phosphate + NADP(+) = 4-phospho-L-aspartate + NADPH + H(+) [RHEA:24284]
Step 3 of 3: homoserine dehydrogenase (EC 1.1.1.3). Genes: CYJ76_00340 (A0A2I1PDP4)
  L-homoserine + NAD(+) = L-aspartate 4-semialdehyde + NADH + H(+) [RHEA:15757]
  L-homoserine + NADP(+) = L-aspartate 4-semialdehyde + NADPH + H(+) [RHEA:15761]

Sub-pathway: L-methionine from L-homocysteine (MetH route)
Step 1 of 1: methionine synthase (EC 2.1.1.13). Genes: CYJ76_03015 (A0A2I1PCF1)
  (6S)-5-methyl-5,6,7,8-tetrahydrofolate + L-homocysteine = (6S)-5,6,7,8-tetrahydrofolate + L-methionine [RHEA:11172]

Sub-pathway: O-acetyl-L-homoserine from L-homoserine
Step 1 of 1: homoserine O-acetyltransferase (EC 2.3.1.31). Genes: metX (CYJ76_06940, A0A2I1PAF5)
  L-homoserine + acetyl-CoA = O-acetyl-L-homoserine + CoA [RHEA:13701]
